# VIPR1
Organism: Bos taurus

Ligands in cell-cell communication lists:
1. ADCYAP1 (Pituitary adenylate cyclase-activating polypeptide): listed by ConnectomeDB2025; inferred from the human pair; PMID 11897681, 16930633, 8791009, 9928018
2. SCT (Secretin): listed by ConnectomeDB2025; inferred from the human pair; PMID 12133828, 9437714
3. VIP (VIP peptides): listed by ConnectomeDB2025; inferred from the human pair; PMID 10801840, 11027527, 11931347, 15247290, 16930633, 8074647, 8390245, 8791009, 9152366, 9437714, 9454823, 9726637, 9928018